L-lysine degradation via saccharopine pathway in Ferrimonas sediminicola

Class: Amino-acid degradation. Proteins placed by automatic annotation (unreviewed entries).

Sub-pathway: glutaryl-CoA from L-lysine
Step 6 of 6: dihydrolipoyllysine-residue succinyltransferase (EC 2.3.1.61). Genes: odhB (FCL40_13250, A0A4U1BBM9)
  N(6)-[(R)-dihydrolipoyl]-L-lysyl-[protein] + succinyl-CoA = N(6)-[(R)-S(8)-succinyldihydrolipoyl]-L-lysyl-[protein] + CoA [RHEA:15213]
